Fatty acid synthesis in Oceanobacillus limi IBRC M 10780
Subsystem of EMBL GEMs Oceanobacillus limi IBRC M 10780, a genome-scale metabolic model of Oceanobacillus limi IBRC M 10780. It holds 3 reactions and 2 genes.
The model file names no subsystems; reactions are grouped by the subsystem or pathway that their identifiers have in BiGG, VMH, KEGG or MetaCyc, so a group may be only a fragment of its pathway.

- Acetyl-CoA + 23 H+ + 8 Malonyl-CoA + 16 Nicotinamide adenine dinucleotide phosphate - reduced -> 8 CO2 + 9 Coenzyme A + 7 H2O + 16 Nicotinamide adenine dinucleotide phosphate + Octadecanoate (n-C18:0) in the cytosol. B-ketoacyl synthetase (octadecanoate) (EC 2.3.1.41), encoded by WP_090867387.1 and WP_090868677.1.
- Acetyl-CoA + 22 H+ + 8 Malonyl-CoA + 15 Nicotinamide adenine dinucleotide phosphate - reduced -> 8 CO2 + 9 Coenzyme A + 7 H2O + 15 Nicotinamide adenine dinucleotide phosphate + Octadecenoate (n-C18:1) in the cytosol. B-ketoacyl synthetase (n-C18:1), encoded by WP_090867387.1 and WP_090868677.1.
- Acetyl-CoA + 19 H+ + 7 Malonyl-CoA + 13 Nicotinamide adenine dinucleotide phosphate - reduced -> 7 CO2 + 8 Coenzyme A + 6 H2O + Hexadecenoate (n-C16:1) + 13 Nicotinamide adenine dinucleotide phosphate in the cytosol. B-ketoacyl synthetase (n-C16:1), encoded by WP_090867387.1 and WP_090868677.1.

Genes: WP_090867387.1, WP_090868677.1